Organism: Serpula lacrymans var. lacrymans S7.3. Proteins placed by automatic annotation (unreviewed entries).

Member: 2-(3-amino-3-carboxypropyl)histidine synthase (EC 2.5.1.108). Genes: SERLA73DRAFT_103652 (F8PNI2)
  L-histidyl-[translation elongation factor 2] + S-adenosyl-L-methionine = 2-[(3S)-amino-3-carboxypropyl]-L-histidyl-[translation elongation factor 2] + S-methyl-5'-thioadenosine + H(+) [RHEA:36783]
Member: diphthine methyl ester synthase (EC 2.1.1.314). Genes: SERLA73DRAFT_175009 (F8PJU1)
  2-[(3S)-amino-3-carboxypropyl]-L-histidyl-[translation elongation factor 2] + 4 S-adenosyl-L-methionine = diphthine methyl ester-[translation elongation factor 2] + 4 S-adenosyl-L-homocysteine + 3 H(+) [RHEA:42652]
Member. Genes: SERLA73DRAFT_140066 (F8Q3E8)
  2 [3Fe-4S](0)-[protein] + 2 Fe(2+)-[Dph3] + NADH = 2 [4Fe-4S](1+)-[protein] + 2 [Dph3] + NAD(+) + H(+) [RHEA:71239]
  [3Fe-4S](1+)-[protein] + Fe(2+)-[Dph3] = [3Fe-4S](0)-[protein] + Fe(3+)-[Dph3] [RHEA:71235]
Other members. Genes: SERLA73DRAFT_118930 (F8PG36), SERLA73DRAFT_184369 (F8Q342)

Pathway: peptidyl-diphthamide biosynthesis (protein modification) in Serpula lacrymans var. lacrymans S7.3.
